# Carbohydrate metabolism > starch metabolism > biosynthesis > ISA1-ISA2 isoamylase-type starch debranching complex > component ISA2

Organism: Anthoceros agrestis
Source: MapMan bin assignment (PLAZA 5.0)

Genes assigned to this bin (1):
- AagrBONN_evm.TU.Sc2ySwM_117.482

Identifier: 3.2.2.6.2
Parent bin: Carbohydrate metabolism > starch metabolism > biosynthesis > ISA1-ISA2 isoamylase-type starch debranching complex
